Organism: Geodermatophilus poikilotrophus. Proteins placed by automatic annotation (unreviewed entries).

Sub-pathway: heme O from protoheme
Step 1 of 1: heme o synthase (EC 2.5.1.141). Genes: ctaB (SAMN04488546_0870, A0A1I0A214)
  heme b + (2E,6E)-farnesyl diphosphate + H2O = Fe(II)-heme o + diphosphate [RHEA:28070]

Pathway: heme O biosynthesis (porphyrin-containing compound metabolism) in Geodermatophilus poikilotrophus.
